Cellular respiration > oxidative phosphorylation > NADH dehydrogenase complex > module N (electron input)
Solanum tuberosum, MapMan bin assignment (Mercator4 v7, UniTato)

Identifier: 2.4.1.1
Parent bin: Cellular respiration > oxidative phosphorylation > NADH dehydrogenase complex
Child terms with annotated genes: Cellular respiration > oxidative phosphorylation > NADH dehydrogenase complex > module N (electron input) > component *(NQO1/51kDa) (1); Cellular respiration > oxidative phosphorylation > NADH dehydrogenase complex > module N (electron input) > component *(NQO2/24kDa) (2); 2 > 4 > 1 > 1 > 3 (1)

Cellular respiration > oxidative phosphorylation > NADH dehydrogenase complex > module N (electron input) > component *(NQO1/51kDa) (1):
Soltu.DM.02G032520

Cellular respiration > oxidative phosphorylation > NADH dehydrogenase complex > module N (electron input) > component *(NQO2/24kDa) (2):
LOC102606431, Soltu.DM.09G020530

2 > 4 > 1 > 1 > 3 (1):
- Soltu.DM.11G001660
